# Cell cycle organisation > organelle division > mitochondrion and peroxisome division > dynamin-like protein (DRP3)

Organism: Coffea canephora
Source: MapMan bin assignment (PLAZA 5.0)

Genes assigned to this bin (2):
- Cc08_g06690
- Cc02_g20790

Identifier: 13.6.2.1
Parent bin: Cell cycle organisation > organelle division > mitochondrion and peroxisome division
